L-cysteine biosynthesis in Emiliania huxleyi CCMP1516

Class: Amino-acid biosynthesis. Proteins placed by automatic annotation (unreviewed entries).

Sub-pathway: L-cysteine from L-serine
Step 1 of 2: serine O-acetyltransferase (EC 2.3.1.30). Genes: EMIHUDRAFT_55024 (A0A0D3KJI5)
  L-serine + acetyl-CoA = O-acetyl-L-serine + CoA [RHEA:24560]

Not placed at a step:
Other members. Genes: EMIHUDRAFT_248485 (A0A0D3IFX4), EMIHUDRAFT_56234 (A0A0D3IS28), EMIHUDRAFT_234967 (A0A0D3JXH8)
